EMBL GEMs Mycobacterium neoaurum VKM Ac 1815D: Pentose phosphate pathway
Organism: Mycobacterium neoaurum VKM Ac 1815D
10 reactions and 13 genes.
The model file names no subsystems; reactions are grouped by the subsystem or pathway that their identifiers have in BiGG, VMH, KEGG or MetaCyc, so a group may be only a fragment of its pathway.

1. Glucose 6-phosphate dehydrogenase, EC 1.1.1.49
   D-Glucose 6-phosphate + NADP+ <-> 6-phospho-D-glucono-1,5-lactone + H+ + NADPH  (cytosol)
   Genes: zwf [WP_019513102_1] or zwf [WP_023985202_1]

2. 6-phosphogluconolactonase, EC 3.1.1.31
   6-phospho-D-glucono-1,5-lactone + H2O -> 6-Phospho-D-gluconate + H+  (cytosol)
   Genes: pgl [WP_019513100_1]

3. 6-phosphogluconate dehydratase, EC 4.2.1.12
   6-Phospho-D-gluconate -> 2-Dehydro-3-deoxy-D-gluconate 6-phosphate + H2O  (cytosol)
   Genes: MyAD_RS07675 [WP_019510131_1]

4. 2-dehydro-3-deoxy-phosphogluconate aldolase, EC 4.1.2.55
   2-Dehydro-3-deoxy-D-gluconate 6-phosphate -> Glyceraldehyde 3-phosphate + Pyruvate  (cytosol)
   Genes: MyAD_RS18190 [WP_019514640_1]

5. Transaldolase, EC 2.2.1.2
   Glyceraldehyde 3-phosphate + Sedoheptulose 7-phosphate <-> D-Erythrose 4-phosphate + D-Fructose 6-phosphate  (cytosol)
   Genes: tal [WP_019513103_1]

6. Transketolase, EC 2.2.1.1
   D-Erythrose 4-phosphate + D-Xylulose 5-phosphate <-> D-Fructose 6-phosphate + Glyceraldehyde 3-phosphate  (cytosol)
   Genes: tkt [WP_019513104_1] or (MyAD_RS03430 [WP_019513693_1] and WP_045546675.1)

7. Transketolase, EC 2.2.1.1
   Alpha-D-Ribose 5-phosphate + D-Xylulose 5-phosphate <-> Glyceraldehyde 3-phosphate + Sedoheptulose 7-phosphate  (cytosol)
   Genes: tkt [WP_019513104_1] or (MyAD_RS03430 [WP_019513693_1] and WP_045546675.1)

8. Phosphogluconate dehydrogenase, EC 1.1.1.44
   6-Phospho-D-gluconate + NADP+ -> CO2 + NADPH + D-Ribulose 5-phosphate  (cytosol)
   Genes: gnd [WP_019509988_1] or WP_019511954.1

9. Ribulose 5-phosphate 3-epimerase, EC 5.1.3.1
   D-Ribulose 5-phosphate <-> D-Xylulose 5-phosphate  (cytosol)
   Genes: WP_019514100.1

10. Ribose-5-phosphate isomerase, EC 5.3.1.6
   Alpha-D-Ribose 5-phosphate <-> D-Ribulose 5-phosphate  (cytosol)
   Genes: MyAD_RS19135 [WP_019511768_1] or MyAD_RS03455 [WP_019513688_1]